Xylose Degradation I (SMP0332138, PW337838)

Organism: Providencia stuartii ATCC 25827
Category: Metabolite Pathway / Metabolic
Propagated by homology from SMP0002117

Summary:
Escherichia coli can utilize D-xylose as the sole source of carbon and energy for the cell. A low-affinity proton motive force or a high-affinity ATP-driven (ABC) transport system brings unphosphorylated D-xylose into the cell. Following entry, D-xylose is converted to D-xylulose by an isomerase and then converted to the pentose phosphate pathway intermediate, D-xylulose 5-phosphate via a kinase. D-xylulose 5-phosphate can then enter pathways of metabolism to meet the cells needs.

Reactions among these elements:
1. D-Xylulose + Adenosine triphosphate => Xylulose 5-phosphate + Adenosine diphosphate + Hydrogen Ion; catalyst: Xylulose kinase

Compounds and other labels in the diagram:
Adenosine diphosphate; Adenosine triphosphate; D-Xylulose; Hydrogen Ion; Xylulose 5-phosphate; β-D-xylopyranose